AGORA2 Prevotella oulorum ATCC 43324: Galactose metabolism
Organism: Prevotella oulorum ATCC 43324
5 reactions and 6 genes.
Reactions are grouped by the subsystem they have in other AGORA2 strains.

- H2O + Lactose → D-Galactose + D-glucose in the cytoplasm. b-galactosidase (EC 3.2.1.23), encoded by B5D19_RS08300 or B5D19_RS07305 or B5D19_RS01855.
- ATP + D-Galactose → ADP + D-galactopyranose 1-phosphate + H+ in the cytoplasm. Galactokinase (EC 2.7.1.6), encoded by B5D19_RS05840.
- D-galactopyranose 1-phosphate + UDPglucose ⇌ D-Glucose 1-phosphate + UDP-D-galactose(2-) in the cytoplasm. UDPglucose-Hexose-1-Phosphate Uridylyltransferase (EC 2.7.7.12), no gene assigned.
- D-Glucose 1-phosphate + H+ + UTP ⇌ Diphosphate + UDPglucose in the cytoplasm. UTP-Glucose-1-Phosphate Uridylyltransferase (EC 2.7.7.9), no gene assigned.
- UDPglucose ⇌ UDP-D-galactose(2-) in the cytoplasm. UDPglucose 4-Epimerase (EC 5.1.3.2), encoded by B5D19_RS09415 or B5D19_RS12115.